Acetoin degradation in Microbispora cellulosiformans

Class: Ketone degradation. Proteins placed by automatic annotation (unreviewed entries).

Other members. Genes: F5972_23105 (A0A5J5JZE4)
